A KEGG organism pathway
Organism: Barrientosiimonas endolithica (Prokaryotes > Bacteria > Actinomycetota > Barrientosiimonas)
Derived from the reference map by orthology, which does not show that the pathway is active here.

## Genes
GCM100_10390: hypothetical protein [K03111]
GCM100_19910: hypothetical protein [K03111]
GCM100_35550: hypothetical protein [K03111]
recF (GCM100_35950): DNA replication and repair protein RecF [K03629]
recO (GCM100_21210): DNA repair protein RecO [K03584]
recR (GCM100_01670): recombination protein RecR [K06187]
recA (GCM100_11690): protein RecA [K03553]
GCM100_18720: DNA polymerase [K02335; EC 2.7.7.7]
ruvA (GCM100_17330): Holliday junction ATP-dependent DNA helicase RuvA [K03550]
GCM100_17320: hypothetical protein [K03551; EC 5.6.2.4]
GCM100_17340: hypothetical protein [K01159; EC 3.1.21.10]
GCM100_23590: hypothetical protein [K03655; EC 5.6.2.4]
GCM100_34550: hypothetical protein [K03582; EC 3.1.11.5]
GCM100_34570: hypothetical protein [K03583; EC 3.1.11.5]
GCM100_34530: hypothetical protein [K03581; EC 3.1.11.5]
GCM100_12850: DNA-directed DNA polymerase [K02337; EC 2.7.7.7]
dnaN (GCM100_35930): DNA polymerase III subunit beta [K02338; EC 2.7.7.7]
GCM100_01650: hypothetical protein [K02343; EC 2.7.7.7]
GCM100_11950: DNA polymerase III subunit delta [K02340; EC 2.7.7.7]
GCM100_02490: DNA polymerase III subunit delta [K02341; EC 2.7.7.7]
dnaQ (GCM100_14090): DNA polymerase III subunit epsilon [K02342; EC 2.7.7.7]

The pathway described above: Homologous recombination - Barrientosiimonas endolithica
KEGG pathway bei03440
Class: Genetic Information Processing > Replication and repair

Homologous recombination (HR) is essential for the accurate repair of DNA double-strand breaks (DSBs), potentially lethal lesions. HR takes place in the late S-G2 phase of the cell cycle and involves the generation of a single-stranded region of DNA, followed by strand invasion, formation of a Holliday junction, DNA synthesis using the intact strand as a template, branch migration and resolution. It is investigated that RecA/Rad51 family proteins play a central role. The breast cancer susceptibility protein Brca2 and the RecQ helicase BLM (Bloom syndrome mutated) are tumor suppressors that maintain genome integrity, at least in part, through HR.
